Organism: Tarenaya hassleriana
Source: PlantRegMap
Method: promoter motif matches that lie in conserved elements or pass the FunTFBS conservation filter

Targets with a functional binding site (FunTFBS) (15):
LOC104806909, LOC104810450, LOC104807071, LOC104809998, LOC104806911, LOC104816050, LOC104799534, LOC104806141, LOC104812481, LOC104813314, LOC104817197, LOC104821029, LOC104811491, LOC104813517, LOC104816220

Targets with a motif in a conserved element (80):
TRNAD-GUC, LOC104806661, LOC104820946, LOC104804083, LOC104798780, LOC104824179, LOC104805588, LOC104817733, LOC104799439, LOC104799709, LOC104806953, LOC104812830, LOC104806710, LOC104810246, LOC104812637, LOC104819644, LOC104802441, LOC104816922, LOC104803929, LOC104812975, LOC104818860, LOC104806360, LOC104817918, LOC104804844, LOC104819303,
LOC104803511, LOC104802005, LOC104801380, LOC104812041, LOC104819354, LOC104813257, LOC104809372, LOC104817508, LOC104813972, TRNAG-UCC, LOC104811477, LOC104820772, LOC104799223, LOC104814649, LOC104807831, LOC104825084, LOC104799070, LOC104820592, LOC104801119, LOC104814317, LOC104824433, LOC104825799, LOC104813971, LOC104803446, LOC104826153,
LOC104824419, LOC104809005, LOC104812260, LOC104808082, LOC104821281, LOC104813030, LOC104804827, LOC104802219, LOC104827108, LOC104817734, LOC104805959, LOC104821385, LOC104813012, LOC104814254, LOC104812505, LOC104817587, LOC104826399, LOC104808111, LOC104801036, LOC104827404, LOC104803342, LOC104804212, LOC104824920, LOC104826800, LOC104809338,
LOC104821142, LOC104803057, LOC104811011, TRNAG-GCC, LOC104821868

Regulon: LOC104802004 targets
Product: agamous-like MADS-box protein AGL6
